Pathway: NOD-like receptor signaling pathway - Alligator sinensis (Chinese alligator)
KEGG pathway asn04621
Organism: Alligator sinensis (Chinese alligator) (Eukaryotes > Animals > Reptiles > Crocodylia)
Derived from the reference map by orthology, which does not show that the pathway is active here.
Class: Organismal Systems > Immune system

Specific families of pattern recognition receptors are responsible for detecting various pathogens and generating innate immune responses. The intracellular NOD-like receptor (NLR) family contains more than 20 members in mammals and plays a pivotal role in the recognition of intracellular ligands. NOD1 and NOD2, two prototypic NLRs, sense the cytosolic presence of the bacterial peptidoglycan fragments that escaped from endosomal compartments, driving the activation of NF-{kappa}B and MAPK, cytokine production and apoptosis. On the other hand, a different set of NLRs induces caspase-1 activation through the assembly of multiprotein complexes called inflammasomes. The activated of caspase-1 regulates maturation of the pro-inflammatory cytokines IL-1B, IL-18 and drives pyroptosis.

## Interactions and regulation (reference wiring, genes placed by orthology)
- SUGT1 activates NOD1.
- NOD1 activates ATG16L1 and RIPK2/102374298 [RIPK2].
- ATG16L1 binds ATG5 and ATG12.
- ATG16L1 activates GABARAPL2 group (GABARAPL2, GABARAPL1, GABARAP, MAP1LC3C, MAP1LC3A, MAP1LC3B, 102377513 [MAP1LC], 102388014 [MAP1LC]).
- ATG12 activates GABARAPL2 group.
- ATG5 binds ATG12.
- ATG5 activates GABARAPL2 group.
- RIPK2/102374298 [RIPK2] activates IKBKG.
- IKBKG binds CHUK/IKBKB.
- CHUK/IKBKB phosphorylates NFKBIA/NFKBIB.
- NFKBIA/NFKBIB dissociates from NFKB1/RELA.
- NFKB1/RELA activates 102369595 [IL1B]/112547978 [IL1B], IL18, IL6, 102378738 [TNF], 102374630 [IL8] group (102374630 [IL8], 102374877 [IL8], 102375115 [IL8], 102375355 [IL8]), 102370207 [CCL5] and 102374155 [CAMP].
- RIPK2/102374298 [RIPK2] activates TAB1/TAB2/TAB3 and TRAF3.
- TRAF3 activates IKBKE.
- IKBKE binds TBK1 and TANK.
- IKBKE activates IRF3/IRF7 by phosphorylation.
- IRF3/IRF7 activates 102375321 [IFNA]/102376462 [IFNA]/112552120 [IFNA].
- TAB1/TAB2/TAB3 binds MAP3K7.
- MAP3K7 activates CHUK/IKBKB, MAPK1/102375250 [ERK], MAPK9/MAPK8/102374542 [JNK] and MAPK12 group (MAPK12, MAPK11, MAPK13, MAPK14) by phosphorylation.
- MAPK1/102375250 [ERK] activates JUN by phosphorylation.
- JUN activates 102369595 [IL1B]/112547978 [IL1B], IL18, IL6, 102378738 [TNF], 102374630 [IL8] group, 102370207 [CCL5] and 102374155 [CAMP].
- MAPK12 group activates JUN by phosphorylation.
- MAPK9/MAPK8/102374542 [JNK] activates JUN by phosphorylation.
- SHARPIN/RBCK1/RNF31 activates RIPK2/102374298 [RIPK2] by ubiquitination.
- XIAP activates RIPK2/102374298 [RIPK2] by ubiquitination.
- 102368067 [BIRC2_3] activates RIPK2/102374298 [RIPK2] by ubiquitination.
- TRIP6 activates RIPK2/102374298 [RIPK2].
- CARD9 activates RIPK2/102374298 [RIPK2].
- TRAF2/TRAF5/TRAF6 activates RIPK2/102374298 [RIPK2].
- TNFAIP3 activates RIPK2/102374298 [RIPK2].
- NLRX1 inhibits MAVS.
- MAVS activates TRAF3.
- ATP activates P2RX7.
- CTSB activates 102383266 [NLRP3].
- 102383266 [NLRP3] binds 102373125 [PYCARD].
- 102373125 [PYCARD] binds 102373345 [CASP1].
- 102373125 [PYCARD] activates 102373345 [CASP1].
- IRF9 binds STAT1/STAT2.
- Calcium cation activates GPRC6A/102382107 [CASR].
- GPRC6A/102382107 [CASR] activates PLCB3 group (PLCB3, PLCB4, PLCB2, PLCB1).
- PLCB3 group activates D-myo-Inositol 1,4,5-trisphosphate.
- D-myo-Inositol 1,4,5-trisphosphate activates ITPR1/ITPR3/102379727 [ITPR2].
- ITPR1/ITPR3/102379727 [ITPR2] activates Calcium cation.
- Calcium cation activates 102383266 [NLRP3].
- RNASEL activates DHX33.
- DHX33 binds MAVS.
- MAVS activates 102383266 [NLRP3] by binding.
- MAVS binds MFN1/MFN2.
- NEK7 activates 102383266 [NLRP3].
- BRCC3 activates 102383266 [NLRP3].
- 102384848 [CASP8]/102385102 [CASP8] activates 102373345 [CASP1].
- 102384848 [CASP8]/102385102 [CASP8] binds FADD.
- TLR4 activates TICAM1 and MYD88.
- TICAM1 activates IRF3/IRF7.
- MYD88 activates IRAK4.
- IRAK4 binds TRAF6.
- IRAK4 activates IKBKG.
- NFKBIA/NFKBIB activates NFKB1/RELA by dissociation.
- NFKB1/RELA activates 102383266 [NLRP3].
- TRAF6 binds IKBKG.
- 102375321 [IFNA]/102376462 [IFNA]/112552120 [IFNA] activates IFNAR1/IFNAR2.
- IFNAR1/IFNAR2 activates JAK1 and TYK2.
- JAK1 binds TYK2.
- JAK1 activates STAT1/STAT2.
- NAMPT activates CYBB.
- CYBB binds 102385608 [CYBA].
- L-Homocysteine activates CYBB.
- RIPK1/RIPK3 activates DNM1L.
- TXNIP binds TXN2/TXN.
- TXNIP activates 102383266 [NLRP3].
- SUGT1 activates 102383266 [NLRP3].
- SUGT1 binds HSP90AB1/HSP90AA1.
- HSP90AB1/HSP90AA1 binds 102383266 [NLRP3].
- Nitric oxide inhibits 102383266 [NLRP3].
- 102388542 [NAIP]/102388792 [NAIP] activates NLRC4.
- NLRC4 binds 102373125 [PYCARD].
- 102373345 [CASP1] activates 102369595 [IL1B]/112547978 [IL1B] and IL18.
- RHOA/102383248 [RHOA] activates PKN2/102373602 [PKN1].
- TP53BP1 inhibits 102385854 [AIM2].
- 102385854 [AIM2] binds 102373125 [PYCARD].
- PRKCD activates NLRC4 by phosphorylation.
- STING1 activates TBK1.
- TBK1 activates IRF3/IRF7 and NFKB1/RELA.
- NFKB1/RELA activates 102375321 [IFNA]/102376462 [IFNA]/112552120 [IFNA].

## Genes
- RNASEL (102387444): 2-5A-dependent ribonuclease isoform X3 [K01165]
- CTSB (102378401): cathepsin B [K01363; EC 3.4.22.1]
- 102373345: caspase-1-like isoform X2 [K01370; EC 3.4.22.36]
- BCL2 (102370035): apoptosis regulator Bcl-2 isoform X1 [K02161]
- FADD (102377608): FAS-associated death domain protein [K02373]
- NFKB1 (102369946): nuclear factor NF-kappa-B p105 subunit isoform X1 [K02580]
- NFKBIB (102384917): NF-kappa-B inhibitor beta [K02581]
- RIPK1 (102367941): receptor-interacting serine/threonine-protein kinase 1 isoform X1 [K02861; EC 2.7.11.1]
- 102378738: tumor necrosis factor [K03156]
- TRAF2 (102384689): TNF receptor-associated factor 2 isoform X1 [K03173; EC 2.3.2.27]
- TRAF3 (102382120): TNF receptor-associated factor 3 isoform X1 [K03174]
- TRAF6 (102368234): TNF receptor-associated factor 6 isoform X1 [K03175; EC 2.3.2.27]
- PANX1 (102383852): pannexin-1 [K03443]
- NAMPT (102386190): nicotinamide phosphoribosyltransferase [K03462; EC 2.4.2.12]
- TXN2 (102378061): thioredoxin [K03671]
- TXN (102383368): thioredoxin [K03671]
- HSP90AB1 (102369112): heat shock protein HSP 90-beta [K04079]
- HSP90AA1 (102379894): heat shock protein HSP 90-alpha [K04079]
- 102375250: glycogen synthase kinase-3 alpha-like [K04371; EC 2.7.11.24]
- MAPK1 (102376690): mitogen-activated protein kinase 1 [K04371; EC 2.7.11.24]
- 102384848: caspase-8-like [K04398; EC 3.4.22.61]
- 102385102: caspase-8-like [K04398; EC 3.4.22.61]
- TAB1 (102378385): TGF-beta-activated kinase 1 and MAP3K7-binding protein 1 isoform X1 [K04403]
- TAB2 (102386987): TGF-beta-activated kinase 1 and MAP3K7-binding protein 2 [K04404]
- MAP3K7 (102386999): mitogen-activated protein kinase kinase kinase 7 isoform X2 [K04427; EC 2.7.11.25]
- 102374542: mitogen-activated protein kinase 10 isoform X6 [K04440; EC 2.7.11.24]
- MAPK9 (102376040): mitogen-activated protein kinase 9 isoform X2 [K04440; EC 2.7.11.24]
- MAPK8 (102376154): mitogen-activated protein kinase 8 isoform X1 [K04440; EC 2.7.11.24]
- MAPK12 (102374196): mitogen-activated protein kinase 12 isoform X1 [K04441; EC 2.7.11.24]
- MAPK11 (102375835): mitogen-activated protein kinase 11 [K04441; EC 2.7.11.24]
- MAPK13 (102375954): mitogen-activated protein kinase 13 isoform X1 [K04441; EC 2.7.11.24]
- MAPK14 (102376541): mitogen-activated protein kinase 14 isoform X1 [K04441; EC 2.7.11.24]
- JUN (102374896): transcription factor AP-1 [K04448]
- CHUK (102374729): inhibitor of nuclear factor kappa-B kinase subunit alpha [K04467; EC 2.7.11.10]
- RHOA (102377583): transforming protein RhoA [K04513]
- 102383248: transforming protein RhoA-like [K04513]
- 102369595: LOW QUALITY PROTEIN: interleukin-1 beta [K04519]
- 112547978: interleukin-1 beta-like [K04519]
- BCL2L1 (102370658): bcl-2-like protein 1 [K04570]
- 102382107: LOW QUALITY PROTEIN: extracellular calcium-sensing receptor [K04612]
- GPRC6A (102374742): G-protein coupled receptor family C group 6 member A [K04622]
- IRF9 (102386225): interferon regulatory factor 9 [K04693]
- XIAP (102386593): E3 ubiquitin-protein ligase XIAP [K04725; EC 2.3.2.27]
- MYD88 (102372553): myeloid differentiation primary response protein MyD88 [K04729]
- IRAK4 (102375747): interleukin-1 receptor-associated kinase 4 isoform X1 [K04733; EC 2.7.11.1]
- NFKBIA (102381268): NF-kappa-B inhibitor alpha [K04734]
- RELA (102377458): transcription factor p65 [K04735]
- ITPR1 (102379206): inositol 1,4,5-trisphosphate receptor type 1 isoform X2 [K04958]
- 102379727: inositol 1,4,5-trisphosphate receptor type 2 [K04959]
- ITPR3 (102381395): LOW QUALITY PROTEIN: inositol 1,4,5-trisphosphate receptor type 3 [K04960]
- 102387624: transient receptor potential cation channel subfamily V member 2 [K04971]
- TRPM2 (102380928): transient receptor potential cation channel subfamily M member 2 [K04977; EC 3.6.1.13]
- TRPM7 (102372173): transient receptor potential cation channel subfamily M member 7 [K04982; EC 2.7.11.1]
- IFNAR1 (102381089): interferon alpha/beta receptor 1 isoform X1 [K05130]
- IFNAR2 (102381921): interferon alpha/beta receptor 2 isoform X1 [K05131]
- P2RX7 (102380463): P2X purinoceptor 7 isoform X1 [K05220]
- 112551917: defensin, alpha [K05230]
- IL6 (102377828): interleukin-6 [K05405]
- TBK1 (102383892): serine/threonine-protein kinase TBK1 isoform X2 [K05410; EC 2.7.11.10]
- IRF3 (102368478): interferon regulatory factor 3 isoform X2 [K05411]
- 102375321: interferon epsilon-like [K05414]
- 102376462: interferon alpha-7 [K05414]
- 112552120: interferon type B-like [K05414]
- IL18 (102369831): interleukin 18 [K05482]
- TICAM1 (102372528): TIR domain-containing adapter molecule 1 isoform X1 [K05842]
- PLCB3 (102371353): 1-phosphatidylinositol 4,5-bisphosphate phosphodiesterase beta-3 [K05858; EC 3.1.4.11]
- PLCB4 (102379390): 1-phosphatidylinositol 4,5-bisphosphate phosphodiesterase beta-4 isoform X4 [K05858; EC 3.1.4.11]
- PLCB2 (102381048): 1-phosphatidylinositol 4,5-bisphosphate phosphodiesterase beta-2 isoform X1 [K05858; EC 3.1.4.11]
- PLCB1 (102381939): 1-phosphatidylinositol 4,5-bisphosphate phosphodiesterase beta-1 isoform X1 [K05858; EC 3.1.4.11]
- VDAC1 (102383593): voltage-dependent anion-selective channel protein 1 isoform X1 [K05862]
- MFN2 (102374370): mitofusin-2 isoform X1 [K06030; EC 3.6.5.-]
- PRKCD (102387772): protein kinase C delta type isoform X1 [K06068; EC 2.7.11.13]
- 102373602: serine/threonine-protein kinase N1 [K06071; EC 2.7.11.13]
- YWHAE (102377548): 14-3-3 protein epsilon [K06630]
- IKBKB (102377560): inhibitor of nuclear factor kappa-B kinase subunit beta [K07209; EC 2.7.11.10]
- IKBKG (102374662): NF-kappa-B essential modulator [K07210]
- IKBKE (102372815): inhibitor of nuclear factor kappa-B kinase subunit epsilon isoform X1 [K07211; EC 2.7.11.10]
- 102385608: LOW QUALITY PROTEIN: cytochrome b-245 light chain [K08009]
- ATG12 (102375610): ubiquitin-like protein ATG12 [K08336]
- ATG5 (102386084): autophagy protein 5 isoform X1 [K08339]
- GABARAPL2 (102367983): gamma-aminobutyric acid receptor-associated protein-like 2 [K08341]
- GABARAPL1 (102382529): gamma-aminobutyric acid receptor-associated protein-like 1 [K08341]
- GABARAP (102385155): gamma-aminobutyric acid receptor-associated protein [K08341]
- NOD1 (102385732): nucleotide-binding oligomerization domain-containing protein 1 [K08727]
- 102374298: receptor-interacting serine/threonine-protein kinase 2-like [K08846; EC 2.7.11.1]
- RIPK2 (102380156): receptor-interacting serine/threonine-protein kinase 2 [K08846; EC 2.7.11.1]
- RIPK3 (102384398): receptor-interacting serine/threonine-protein kinase 3 isoform X1 [K08847; EC 2.7.11.1]
- IRF7 (102387082): interferon regulatory factor 7 [K09447]
- TRAF5 (102370403): TNF receptor-associated factor 5 isoform X1 [K09849]
- 102374630: interleukin-8-like [K10030]
- 102374877: interleukin-8-like [K10030]
- 102375115: interleukin-8-like [K10030]
- 102375355: interleukin-8-like [K10030]
- TLR4 (102383551): LOW QUALITY PROTEIN: toll-like receptor 4 [K10160]
- MAP1LC3C (102369726): microtubule-associated proteins 1A/1B light chain 3C [K10435]
- 102377513: microtubule-associated proteins 1A/1B light chain 3C-like [K10435]
- MAP1LC3A (102377782): microtubule-associated proteins 1A/1B light chain 3A [K10435]
- MAP1LC3B (102381056): microtubule-associated proteins 1A/1B light chain 3B isoform X1 [K10435]
- 102388014: microtubule-associated proteins 1A/1B light chain 3C-like [K10435]
- SHARPIN (102374341): LOW QUALITY PROTEIN: sharpin [K10630; EC 2.3.2.31]
- RBCK1 (102381829): ranBP-type and C3HC4-type zinc finger-containing protein 1 [K10630; EC 2.3.2.31]
- JAK1 (102382170): tyrosine-protein kinase JAK1 [K11217; EC 2.7.10.2]
- TYK2 (102385598): non-receptor tyrosine-protein kinase TYK2 isoform X3 [K11219; EC 2.7.10.2]
- STAT1 (102374439): signal transducer and activator of transcription 1-alpha/beta [K11220]
- STAT2 (106721797): LOW QUALITY PROTEIN: signal transducer and activator of transcription 2 [K11221]
- TNFAIP3 (102372488): tumor necrosis factor alpha-induced protein 3 isoform X1 [K11859; EC 3.4.19.12]
- BRCC3 (102372395): lys-63-specific deubiquitinase BRCC36 isoform X1 [K11864; EC 3.4.19.-]
- RNF31 (102385975): E3 ubiquitin-protein ligase RNF31 [K11974; EC 2.3.2.31]
- 102370207: C-C motif chemokine 5-like [K12499]
- MAVS (106722801): mitochondrial antiviral-signaling protein [K12648]
- TANK (102374389): TRAF family member-associated NF-kappa-B activator [K12650]
- NLRX1 (102385848): NLR family member X1 [K12653]
- STING1 (102373608): stimulator of interferon genes protein isoform X2 [K12654]
- TRIP6 (102387063): thyroid receptor-interacting protein 6 [K12792]
- TAB3 (102371547): TAK1-binding protein 3 [K12793]
- CARD9 (102380379): caspase recruitment domain-containing protein 9 [K12794]
- SUGT1 (102385890): suppressor of G2 allele of SKP1 [K12795]
- ERBIN (102371340): erbb2-interacting protein [K12796]
- 102373125: apoptosis-associated speck-like protein containing a CARD [K12799]
- 102383266: NACHT, LRR and PYD domains-containing protein 3-like [K12800]
- PSTPIP1 (102384611): proline-serine-threonine phosphatase-interacting protein 1 isoform X2 [K12804]
- NLRC4 (102380000): NLR family CARD domain-containing protein 4 [K12805]
- 102388542: LOW QUALITY PROTEIN: baculoviral IAP repeat-containing protein 1-like [K12807]
- 102388792: LOW QUALITY PROTEIN: baculoviral IAP repeat-containing protein 1-like [K12807]
- 102385854: absent in melanoma 2 [K12966]
- 102374155: cathelicidin-1 [K13916]
- VDAC2 (102381104): voltage-dependent anion-selective channel protein 2 isoform X1 [K15040]
- VDAC3 (102370144): voltage-dependent anion-selective channel protein 3 [K15041]
- 102368067: inhibitor of apoptosis protein-like [K16060]
- DNM1L (102380635): dynamin-1-like protein [K17065; EC 3.6.5.5]
- DHX33 (102370559): ATP-dependent RNA helicase DHX33 [K17820; EC 5.6.2.6]
- ATG16L1 (102372195): autophagy-related protein 16-1 isoform X1 [K17890]
- MCU (102378241): calcium uniporter protein, mitochondrial [K20858]
- NEK7 (102378461): serine/threonine-protein kinase Nek7 isoform X6 [K20876; EC 2.7.11.34]
- ANTXRL (102370835): anthrax toxin receptor [K20909]
- ANTXR2 (102371229): anthrax toxin receptor [K20909]
- ANTXR1 (102376973): anthrax toxin receptor [K20909]
- TXNIP (102385307): thioredoxin-interacting protein [K20910]
- TP53BP1 (102385537): tumor suppressor p53-binding protein 1 [K20915]
- MFN1 (102386983): mitofusin-1 isoform X1 [K21356; EC 3.6.5.-]
- CYBB (102373183): cytochrome b-245 heavy chain isoform X1 [K21421; EC 1.-.-.-]
- PKN2 (102378976): serine/threonine-protein kinase N2 isoform X1 [K23691; EC 2.7.11.13]
